Organism: Oryza sativa ssp. indica
Source: MapMan bin assignment (PLAZA 5.0)

Genes assigned to this bin (6):
OsR498G0102687600.01, OsR498G0102687000.01, OsR498G0102686800.01, OsR498G0408606900.01, OsR498G0102688000.01, OsR498G0101503700.01

MapMan bin: Solute transport > carrier-mediated transport > APC superfamily > APC family > gamma-aminobutyric acid transporter (GABP)
Identifier: 24.2.3.5.3
Parent bin: Solute transport > carrier-mediated transport > APC superfamily > APC family
